Phenylalanine, tyrosine and tryptophan biosynthesis - Otariodibacter oris
KEGG pathway ooi00400
Organism: Otariodibacter oris (Prokaryotes > Bacteria > other Gammaproteobacteria > Otariodibacter)
The steps and any description are KEGG's general ones. This genome's genes are matched to them by orthology.
Class: Metabolism > Amino acid metabolism

## Shikimate pathway, phosphoenolpyruvate + erythrose-4P => chorismate (module M00022, complete in this genome)
1) Phosphoenolpyruvate + D-Erythrose 4-phosphate => 2-Dehydro-3-deoxy-D-arabino-heptonate 7-phosphate. Phosphoenolpyruvate + D-Erythrose 4-phosphate + H2O <=> 2-Dehydro-3-deoxy-D-arabino-heptonate 7-phosphate + Orthophosphate (R01826, EC 2.5.1.54). Catalysed by 3-deoxy-7-phosphoheptulonate synthase: A6A10_03850.
2) 2-Dehydro-3-deoxy-D-arabino-heptonate 7-phosphate => 3-Dehydroquinate. 2-Dehydro-3-deoxy-D-arabino-heptonate 7-phosphate <=> 3-Dehydroquinate + Orthophosphate (R03083, EC 4.2.3.4). Catalysed by 3-dehydroquinate synthase: A6A10_02955.
3) 3-Dehydroquinate <=> 3-Dehydroshikimate. 3-Dehydroquinate <=> 3-Dehydroshikimate + H2O (R03084, EC 4.2.1.10). Catalysed by 3-dehydroquinate dehydratase II: A6A10_08485.
4) 3-Dehydroshikimate <=> Shikimate. Shikimate + NADP+ <=> 3-Dehydroshikimate + NADPH + H+ (R02413, EC 1.1.1.25). Catalysed by shikimate dehydrogenase: A6A10_01640.
5) Shikimate => Shikimate 3-phosphate. ATP + Shikimate <=> ADP + Shikimate 3-phosphate (R02412, EC 2.7.1.71). Catalysed by shikimate kinase: A6A10_02950.
6) Shikimate 3-phosphate <=> 5-O-(1-Carboxyvinyl)-3-phosphoshikimate. Phosphoenolpyruvate + Shikimate 3-phosphate <=> Orthophosphate + 5-O-(1-Carboxyvinyl)-3-phosphoshikimate (R03460, EC 2.5.1.19). Catalysed by 3-phosphoshikimate 1-carboxyvinyltransferase: A6A10_05805.
7) 5-O-(1-Carboxyvinyl)-3-phosphoshikimate => Chorismate. 5-O-(1-Carboxyvinyl)-3-phosphoshikimate <=> Chorismate + Orthophosphate (R01714, EC 4.2.3.5). Catalysed by chorismate synthase: A6A10_04095.

## Phenylalanine biosynthesis, chorismate => phenylpyruvate => phenylalanine (module M00024, partly present)
1) Chorismate <=> Prephenate (R01715, EC 5.4.99.5). Catalysed by chorismate mutase / prephenate dehydratase: A6A10_06815; chorismate mutase / prephenate dehydrogenase: A6A10_02055.
2) Prephenate => Phenylpyruvate. Prephenate <=> Phenylpyruvate + H2O + CO2 (R01373, EC 4.2.1.51). Catalysed by chorismate mutase / prephenate dehydratase: A6A10_06815.
3) Phenylpyruvate <=> L-Phenylalanine. L-Phenylalanine + 2-Oxoglutarate <=> Phenylpyruvate + L-Glutamate (R00694, EC 2.6.1.1, 2.6.1.9). Catalysed by aspartate aminotransferase: A6A10_05015; histidinol-phosphate aminotransferase: A6A10_05810, A6A10_02170.

## Tyrosine biosynthesis, chorismate => HPP => tyrosine (module M00025, partly present)
1) Chorismate <=> Prephenate. Reaction R01715 (A6A10_06815, A6A10_02055), as in step 1 of module M00024.
2) Prephenate <=> 3-(4-Hydroxyphenyl)pyruvate. Prephenate + NAD+ <=> 3-(4-Hydroxyphenyl)pyruvate + CO2 + NADH + H+ (R01728, EC 1.3.1.12). Catalysed by chorismate mutase / prephenate dehydrogenase: A6A10_02055.
3) 3-(4-Hydroxyphenyl)pyruvate <=> L-Tyrosine. L-Tyrosine + 2-Oxoglutarate <=> 3-(4-Hydroxyphenyl)pyruvate + L-Glutamate (R00734, EC 2.6.1.1, 2.6.1.9). Catalysed by aspartate aminotransferase: A6A10_05015; histidinol-phosphate aminotransferase: A6A10_05810, A6A10_02170.

## Further reactions
- Indoleglycerol phosphate <=> L-Tryptophan. L-Serine + Indoleglycerol phosphate <=> L-Tryptophan + D-Glyceraldehyde 3-phosphate + H2O (R02722, EC 4.2.1.20). Catalysed by tryptophan synthase beta chain: A6A10_08120.
- L-Arogenate => L-Phenylalanine. L-Arogenate <=> L-Phenylalanine + H2O + CO2 (R00691, EC 4.2.1.51). Catalysed by chorismate mutase / prephenate dehydratase: A6A10_06815.
- Indoleglycerol phosphate <=> Indole. Indoleglycerol phosphate <=> Indole + D-Glyceraldehyde 3-phosphate (R02340, EC 4.2.1.20). Catalysed by tryptophan synthase beta chain: A6A10_08120.
- Indole => L-Tryptophan. L-Serine + Indole <=> L-Tryptophan + H2O (R00674, EC 4.2.1.20). Catalysed by tryptophan synthase beta chain: A6A10_08120.

## Modules complete in this genome
- Shikimate pathway, phosphoenolpyruvate + erythrose-4P => chorismate (M00022)
